SPL1 targets
Arabidopsis thaliana, PlantRegMap

Transcription factor gene: AT2G47070
Family: SBP
Product: squamosa promoter binding protein-like 1
Method: promoter motif matches that lie in conserved elements or pass the FunTFBS conservation filter

Targets with a functional binding site (FunTFBS) (4):
AT2G19310, AT3G04500, PAB6, SR1

Targets with a motif in a conserved element (65):
BBM WRKY31 AT1G50450 AT4G32295 CYCD3;2 AT5G01720 ECA2 MC6 AT3G24030 AT5G59050 AT5G18850 AT5G08010 GOS12 AT1G68570 AT3G27900 AT1G28260 MYC2 AT5G05800 AT5G01732 AT4G30660 SPPL4 AT2G12290 AT5G28400 AT3G20280 RAD4
AT5G36290 ATMG00570 CAMBP25 AT2G16630 AT4G38100 MDH RL3 AT3G25210 AT2G47850 AT2G26135 AT2G33180 AT3G17770 SPDS2 AT1G62780 TPS8 AT1G23150 FHIT MTM2 AT1G01500 AT4G28140 CLE40 AT5G43000 AT2G41550 AT5G47635 AT3G49668
AT4G35030 AT5G62200 PRA1.E FIP2 AT1G19115 AT1G77800 AT3G54085 AGL8 AT1G06890 AT1G11780 AT5G47070 AT1G16500 AT1G48070 AT1G23149 AT4G39615
